A KEGG organism pathway
Organism: Flavobacterium nackdongense (Prokaryotes > Bacteria > Bacteroidota > Flavobacterium)
Derived from the reference map by orthology, which does not show that the pathway is active here.

[Reactions]
beta-Alanine => Pantothenate. ATP + (R)-Pantoate + beta-Alanine <=> AMP + Diphosphate + Pantothenate (R02473, EC 6.3.2.1). Catalysed by pantoate--beta-alanine ligase: E1750_10215.
L-Aspartate => beta-Alanine. L-Aspartate <=> beta-Alanine + CO2 (R00489, EC 4.1.1.11). Catalysed by aspartate 1-decarboxylase: E1750_10220; tyrosine decarboxylase / aspartate 1-decarboxylase: E1750_11755.
3-Aminopropanal => beta-Alanine. 3-Aminopropanal + NAD+ + H2O <=> beta-Alanine + NADH + H+ (R00904, EC 1.2.1.3). Catalysed by aldehyde dehydrogenase (NAD+): E1750_02705.
4-Aminobutyraldehyde => 4-Aminobutanoate. 4-Aminobutyraldehyde + NAD+ + H2O <=> 4-Aminobutanoate + NADH + H+ (R02549, EC 1.2.1.3). Catalysed by aldehyde dehydrogenase (NAD+): E1750_02705.

This pathway is beta-Alanine metabolism - Flavobacterium nackdongense.
KEGG pathway fnk00410
Class: Metabolism > Metabolism of other amino acids
